One subsystem of Gut microbiome atlas model msp_1652, a genome-scale metabolic model of unclassified Intestinimonas (metagenomic species pangenome msp_1652): 6 reactions.
The model file names no subsystems; reactions are grouped by the subsystem or pathway that their identifiers have in BiGG, VMH, KEGG or MetaCyc, so a group may be only a fragment of its pathway.

1. acetaldehyde:NAD+ oxidoreductase (CoA-acetylating), EC 1.2.1.10
   NAD + CoA + Acetaldehyde -> NADH + Acetyl-CoA + H+  (cytosol)

2. L-Phenylalanine:2-oxoglutarate aminotransferase, EC 2.6.1.1, 2.6.1.1, 2.6.1.9, 2.6.1.5, 2.6.1.57, 2.6.1.58, 2.6.1.9
   2-Oxoglutarate + L-Phenylalanine <-> L-Glutamate + Phenylpyruvate  (cytosol)

3. N-Benzoylglycine amidohydrolase, EC 3.5.1.32
   H2O + Hippurate <-> Glycine + Benzoate  (cytosol)

4. 2-phenylacetamide amidohydrolase, EC 3.5.1.4
   H2O + H+ + 2-Phenylacetamide <-> NH3 + PACT  (cytosol)

5. Phenylacetate:CoA ligase, EC 6.2.1.30
   ATP + CoA + PACT -> PPi + AMP + Phenylacetyl-CoA  (cytosol)

6. (S)-3-hydroxyacyl-CoA:NAD+ oxidoreductase, EC 1.1.1.35
   NADH + H+ + 3-Oxoadipyl-CoA -> NAD + (3S)-3-Hydroxyadipyl-CoA  (cytosol)

Subsystem: Phenylalanine metabolism